# Flavonoid biosynthesis - Nicotiana tabacum (common tobacco)
KEGG pathway nta00941
Organism: Nicotiana tabacum (common tobacco) (Eukaryotes > Plants > Eudicots > Nightshade family)
Genes are placed on KEGG's reference pathway by orthology. The organism may not use every step.
Class: Metabolism > Biosynthesis of other secondary metabolites

Flavonoids are a major class of plant secondary metabolites that serves a multitude of functions including pigments and antioxidant activity. Flavonoids are synthesized from phenylpropanoid derivatives by condensation with malonyl-CoA. For example, condensation of p-coumaroyl-CoA (C6-C3) with three malonyl-CoA (C3) molecules results in naringenin chalcone with a diphenylpropane (C6-C3-C6) unit, which is converted to naringenin with the flavone (2-phenylchromen-4-one) backbone by conjugate ring closure. These and further modifications yield a variety of structural forms including chalcones, flavanones, dihyroflavonols, and flavans, anthocyanins, flavones and flavonols, and isoflavonoids.

## Flavonoid biosynthesis, naringenin => pelargonidin (module M00138, complete in this genome)
1. Naringenin => Dihydrokaempferol. Naringenin + 2-Oxoglutarate + Oxygen <=> Dihydrokaempferol + Succinate + CO2 (R02444, EC 1.14.11.9). Catalysed by naringenin 3-dioxygenase: F3H (107770893), 107806462.
2. Dihydrokaempferol => cis-3,4-Leucopelargonidin. cis-3,4-Leucopelargonidin + NADP+ <=> Dihydrokaempferol + NADPH + H+ (R03123, EC 1.1.1.219). Catalysed by bifunctional dihydroflavonol 4-reductase/flavanone 4-reductase: DFR2 (107797232), DFR1 (107803097).
3. cis-3,4-Leucopelargonidin => Pelargonidin. cis-3,4-Leucopelargonidin + 2-Oxoglutarate + Oxygen <=> Pelargonidin + Succinate + CO2 + 2 H2O (R04276, EC 1.14.20.4). Catalysed by anthocyanidin synthase: ANS2 (107778118), ANS1 (107819370).

## Flavanone biosynthesis, p-coumaroyl-CoA => liquiritigenin (module M00940, partly present)
1. p-Coumaroyl-CoA => Isoliquiritigenin. p-Coumaroyl-CoA + 3 Malonyl-CoA + NADPH + H+ <=> Isoliquiritigenin + 4 CoA + 3 CO2 + NADP+ + H2O (R06568, EC 2.3.1.170). Catalysed by chalcone synthase: 107801263, 107801774, 107809744, 107813425, 107813613, 107826422, 107832236.
2. Isoliquiritigenin <=> Liquiritigenin (R06556, EC 5.5.1.6). Catalysed by chalcone isomerase: 107770091, CHI (107779699), 107810515, 107825576.

## Further reactions
  Naringenin => Eriodictyol. Naringenin + [Reduced NADPH---hemoprotein reductase] + Oxygen <=> Eriodictyol + [Oxidized NADPH---hemoprotein reductase] + H2O (R02442, EC 1.14.14.81, 1.14.14.82). Catalysed by flavonoid 3'-monooxygenase: F3'H (107773493), F3'H1 (107795677); flavonoid 3',5'-hydroxylase: F3'5'H (107777127).
  Luteolin => Tricetin. Luteolin + [Reduced NADPH---hemoprotein reductase] + Oxygen <=> Tricetin + [Oxidized NADPH---hemoprotein reductase] + H2O (R10260, EC 1.14.14.81). Catalysed by flavonoid 3',5'-hydroxylase: F3'5'H.
  Eriodictyol => Taxifolin. Eriodictyol + 2-Oxoglutarate + Oxygen <=> Taxifolin + Succinate + CO2 (R03640, EC 1.14.11.9). Catalysed by naringenin 3-dioxygenase: F3H, 107806462.
  Taxifolin => Quercetin. Taxifolin + 2-Oxoglutarate + Oxygen <=> Quercetin + Succinate + CO2 + H2O (R02160, EC 1.14.20.6). Catalysed by flavonol synthase: FLS1 (107794305), NtFLS (107814657).
  Quercetin => Myricetin. Quercetin + [Reduced NADPH---hemoprotein reductase] + Oxygen <=> Myricetin + [Oxidized NADPH---hemoprotein reductase] + H2O (R10258, EC 1.14.14.81). Catalysed by flavonoid 3',5'-hydroxylase: F3'5'H.
  Taxifolin => Leucocyanidin. Leucocyanidin + NADP+ <=> Taxifolin + NADPH + H+ (R03636, EC 1.1.1.219). Catalysed by bifunctional dihydroflavonol 4-reductase/flavanone 4-reductase: DFR2, DFR1.
  Leucocyanidin => Cyanidin. Cyanidin + Succinate + CO2 + 2 H2O <=> Leucocyanidin + 2-Oxoglutarate + Oxygen + H+ (R05036, EC 1.14.20.4). Catalysed by anthocyanidin synthase: ANS2, ANS1.
  Cyanidin => (-)-Epicatechin. (-)-Epicatechin + 2 NADP+ <=> Cyanidin + 2 NADPH + H+ (R06542, EC 1.3.1.77). Catalysed by anthocyanidin reductase: 107770662, 107829462.
  Leucocyanidin => Taxifolin. Leucocyanidin + 2-Oxoglutarate + Oxygen <=> Taxifolin + Succinate + CO2 + H2O (R05723, EC 1.14.20.4). Catalysed by anthocyanidin synthase: ANS2, ANS1.
  Taxifolin => Dihydromyricetin. Taxifolin + [Reduced NADPH---hemoprotein reductase] + Oxygen <=> Dihydromyricetin + [Oxidized NADPH---hemoprotein reductase] + H2O (R03639, EC 1.14.14.81). Catalysed by flavonoid 3',5'-hydroxylase: F3'5'H.
  Dihydromyricetin => Leucodelphinidin. Leucodelphinidin + NADP+ <=> Dihydromyricetin + NADPH + H+ (R05038, EC 1.1.1.219). Catalysed by bifunctional dihydroflavonol 4-reductase/flavanone 4-reductase: DFR2, DFR1.
  Leucodelphinidin => Delphinidin. Delphinidin + Succinate + CO2 + 2 H2O <=> Leucodelphinidin + 2-Oxoglutarate + Oxygen + H+ (R05037, EC 1.14.20.4). Catalysed by anthocyanidin synthase: ANS2, ANS1.
  Delphinidin => (-)-Epigallocatechin. (-)-Epigallocatechin + 2 NADP+ <=> Delphinidin + 2 NADPH + H+ (R06543, EC 1.3.1.77). Catalysed by anthocyanidin reductase: 107770662, 107829462.
  Leucodelphinidin => (+)-Gallocatechin. Leucodelphinidin + NADPH + H+ <=> (+)-Gallocatechin + NADP+ + H2O (R06533, EC 1.17.1.3). Catalysed by leucoanthocyanidin reductase: 107793724, 107815501.
  Dihydromyricetin => Myricetin. Dihydromyricetin + 2-Oxoglutarate + Oxygen <=> Myricetin + Succinate + CO2 + H2O (R06539, EC 1.14.20.6). Catalysed by flavonol synthase: FLS1, NtFLS.
  Leucocyanidin => (+)-Catechin. Leucocyanidin + NADPH + H+ <=> (+)-Catechin + NADP+ + H2O (R06532, EC 1.17.1.3). Catalysed by leucoanthocyanidin reductase: 107793724, 107815501.
  Eriodictyol => Luteoforol. Luteoforol + NADP+ <=> Eriodictyol + NADPH + H+ (R04901, EC 1.1.1.234). Catalysed by bifunctional dihydroflavonol 4-reductase/flavanone 4-reductase: DFR2, DFR1.
  Eriodictyol => Pentahydroxyflavanone. Eriodictyol + [Reduced NADPH---hemoprotein reductase] + Oxygen <=> Pentahydroxyflavanone + [Oxidized NADPH---hemoprotein reductase] + H2O (R04902, EC 1.14.14.81). Catalysed by flavonoid 3',5'-hydroxylase: F3'5'H.
  Pentahydroxyflavanone => Dihydromyricetin. Pentahydroxyflavanone + 2-Oxoglutarate + Oxygen <=> Dihydromyricetin + Succinate + CO2 (R05039, EC 1.14.11.9). Catalysed by naringenin 3-dioxygenase: F3H, 107806462.
  Apigenin => Luteolin. Apigenin + [Reduced NADPH---hemoprotein reductase] + Oxygen <=> Luteolin + [Oxidized NADPH---hemoprotein reductase] + H2O (R06537, EC 1.14.14.81, 1.14.14.82). Catalysed by flavonoid 3'-monooxygenase: F3'H, F3'H1; flavonoid 3',5'-hydroxylase: F3'5'H.
  Naringenin => Apiforol. Naringenin + NADPH + H+ <=> Apiforol + NADP+ (R06610, EC 1.1.1.234). Catalysed by bifunctional dihydroflavonol 4-reductase/flavanone 4-reductase: DFR2, DFR1.
  Dihydrokaempferol => Taxifolin. Dihydrokaempferol + [Reduced NADPH---hemoprotein reductase] + Oxygen <=> Taxifolin + [Oxidized NADPH---hemoprotein reductase] + H2O (R03124, EC 1.14.14.81, 1.14.14.82). Catalysed by flavonoid 3'-monooxygenase: F3'H, F3'H1; flavonoid 3',5'-hydroxylase: F3'5'H.
  Dihydrokaempferol => Kaempferol. Dihydrokaempferol + 2-Oxoglutarate + Oxygen <=> Kaempferol + Succinate + CO2 + H2O (R03126, EC 1.14.20.6). Catalysed by flavonol synthase: FLS1, NtFLS.
  Kaempferol => Quercetin. Kaempferol + [Reduced NADPH---hemoprotein reductase] + Oxygen <=> Quercetin + [Oxidized NADPH---hemoprotein reductase] + H2O (R06538, EC 1.14.14.81, 1.14.14.82). Catalysed by flavonoid 3'-monooxygenase: F3'H, F3'H1; flavonoid 3',5'-hydroxylase: F3'5'H.
  cis-3,4-Leucopelargonidin => Dihydrokaempferol. cis-3,4-Leucopelargonidin + 2-Oxoglutarate + Oxygen <=> Dihydrokaempferol + Succinate + CO2 + H2O (R06540, EC 1.14.20.4). Catalysed by anthocyanidin synthase: ANS2, ANS1.
  cis-3,4-Leucopelargonidin => Afzelechin. cis-3,4-Leucopelargonidin + NADPH + H+ <=> Afzelechin + NADP+ + H2O (R06615, EC 1.17.1.3). Catalysed by leucoanthocyanidin reductase: 107793724, 107815501.
  Pelargonidin => (-)-Epiafzelechin. (-)-Epiafzelechin + 2 NADP+ <=> Pelargonidin + 2 NADPH + H+ (R06541, EC 1.3.1.77). Catalysed by anthocyanidin reductase: 107770662, 107829462.
  p-Coumaroyl-CoA => Naringenin chalcone. p-Coumaroyl-CoA + 3 Malonyl-CoA <=> Naringenin chalcone + 4 CoA + 3 CO2 (R01613, EC 2.3.1.74). Catalysed by chalcone synthase: 107801263, 107801774, 107809744, 107813425, 107813613, 107826422, 107832236.
  Naringenin chalcone => Naringenin. Naringenin <=> Naringenin chalcone (R02446, EC 5.5.1.6). Catalysed by chalcone isomerase: 107770091, CHI, 107810515, 107825576.
  p-Coumaroyl-CoA => 4-Coumaroylshikimate. p-Coumaroyl-CoA + Shikimate <=> CoA + 4-Coumaroylshikimate (R02416, EC 2.3.1.133). Catalysed by shikimate O-hydroxycinnamoyltransferase: 107759773, 107761506, 107761507, 107762886, 107763925, 107765976, 107768362, 107772339, hqt (107772942), 107777516, 107779050, 107783442, 107785028, 107786022, 107788550, 107789426, 107791075, 107791446, 107794911, HST (107796658), 107798845, 107800192, 107801372, 107803726, 107804864, 107806485, 107806486, 107806578, 107807494, 107807845, 107809853, 107813494, 107816321, 107822260, 107825023, 107826138, 107826141, 107826939, 107827166, acyl3a (107827383).
  4-Coumaroylshikimate => 5-O-Caffeoylshikimic acid. 4-Coumaroylshikimate + [Reduced NADPH---hemoprotein reductase] + Oxygen <=> 5-O-Caffeoylshikimic acid + [Oxidized NADPH---hemoprotein reductase] + H2O (R06582, EC 1.14.14.96). Catalysed by 5-O-(4-coumaroyl)-D-quinate 3'-monooxygenase: 107767804, 107768690, 107771987, 107792896, 107797681, 107800961, 107803600, CYP98A33v1 (107824233).
  5-O-Caffeoylshikimic acid => Caffeoyl-CoA. 5-O-Caffeoylshikimic acid + CoA <=> Caffeoyl-CoA + Shikimate (R07433, EC 2.3.1.133). Catalysed by shikimate O-hydroxycinnamoyltransferase: 107759773, 107761506, 107761507, 107762886, 107763925, 107765976, 107768362, 107772339, hqt, 107777516, 107779050, 107783442, 107785028, 107786022, 107788550, 107789426, 107791075, 107791446, 107794911, HST, 107798845, 107800192, 107801372, 107803726, 107804864, 107806485, 107806486, 107806578, 107807494, 107807845, 107809853, 107813494, 107816321, 107822260, 107825023, 107826138, 107826141, 107826939, 107827166, acyl3a.
  Caffeoyl-CoA => Feruloyl-CoA. S-Adenosyl-L-methionine + Caffeoyl-CoA <=> S-Adenosyl-L-homocysteine + Feruloyl-CoA (R01942, EC 2.1.1.104). Catalysed by caffeoyl-CoA O-methyltransferase: CCOAOMT5 (107770611), 107772621, 107779684, CCOAOMT1 (107785450), CCOAOMT4 (107785451), CCOAOMT3 (107789328), CCOAOMT2 (107789329), 107792528, 107793671, 107795104, 107797097, 107799225, CCOAOMT6 (107810774), 107815492, 107826706, 107832128.
  Feruloyl-CoA => Homoeriodictyol chalcone. Feruloyl-CoA + 3 Malonyl-CoA <=> Homoeriodictyol chalcone + 4 CoA + 3 CO2 (R07989, EC 2.3.1.74). Catalysed by chalcone synthase: 107801263, 107801774, 107809744, 107813425, 107813613, 107826422, 107832236.
  Caffeoyl-CoA => Eriodictyol chalcone. Caffeoyl-CoA + 3 Malonyl-CoA <=> Eriodictyol chalcone + 4 CoA + 3 CO2 (R07988, EC 2.3.1.74). Catalysed by chalcone synthase: 107801263, 107801774, 107809744, 107813425, 107813613, 107826422, 107832236.
  p-Coumaroyl-CoA => p-Coumaroyl quinic acid. p-Coumaroyl-CoA + Quinate <=> CoA + p-Coumaroyl quinic acid (R07432, EC 2.3.1.133). Catalysed by shikimate O-hydroxycinnamoyltransferase: 107759773, 107761506, 107761507, 107762886, 107763925, 107765976, 107768362, 107772339, hqt, 107777516, 107779050, 107783442, 107785028, 107786022, 107788550, 107789426, 107791075, 107791446, 107794911, HST, 107798845, 107800192, 107801372, 107803726, 107804864, 107806485, 107806486, 107806578, 107807494, 107807845, 107809853, 107813494, 107816321, 107822260, 107825023, 107826138, 107826141, 107826939, 107827166, acyl3a.
  p-Coumaroyl quinic acid => Chlorogenate. p-Coumaroyl quinic acid + [Reduced NADPH---hemoprotein reductase] + Oxygen <=> Chlorogenate + [Oxidized NADPH---hemoprotein reductase] + H2O (R04342, EC 1.14.14.96). Catalysed by 5-O-(4-coumaroyl)-D-quinate 3'-monooxygenase: 107767804, 107768690, 107771987, 107792896, 107797681, 107800961, 107803600, CYP98A33v1.
  Chlorogenate => Caffeoyl-CoA. Caffeoyl-CoA + Quinate <=> CoA + Chlorogenate (R01945, EC 2.3.1.133). Catalysed by shikimate O-hydroxycinnamoyltransferase: 107759773, 107761506, 107761507, 107762886, 107763925, 107765976, 107768362, 107772339, hqt, 107777516, 107779050, 107783442, 107785028, 107786022, 107788550, 107789426, 107791075, 107791446, 107794911, HST, 107798845, 107800192, 107801372, 107803726, 107804864, 107806485, 107806486, 107806578, 107807494, 107807845, 107809853, 107813494, 107816321, 107822260, 107825023, 107826138, 107826141, 107826939, 107827166, acyl3a.
  Dihydro-4-coumaroyl-CoA => Phloretin. Dihydro-4-coumaroyl-CoA + 3 Malonyl-CoA <=> Phloretin + 4 CoA + 3 CO2 (R12117, EC 2.3.1.74). Catalysed by chalcone synthase: 107801263, 107801774, 107809744, 107813425, 107813613, 107826422, 107832236.
  Butein <=> Butin (R07995, EC 5.5.1.6). Catalysed by chalcone isomerase: 107770091, CHI, 107810515, 107825576.
  Butin => Fustin. Butin + 2-Oxoglutarate + Oxygen <=> Fustin + Succinate + CO2 (R07997, EC 1.14.11.9). Catalysed by naringenin 3-dioxygenase: F3H, 107806462.
  Fustin => Fisetinidol-4beta-ol. Fisetinidol-4beta-ol + NADP+ <=> Fustin + NADPH + H+ (R07999, EC 1.1.1.219). Catalysed by bifunctional dihydroflavonol 4-reductase/flavanone 4-reductase: DFR2, DFR1.
  Liquiritigenin => Garbanzol. Liquiritigenin + 2-Oxoglutarate + Oxygen <=> Garbanzol + Succinate + CO2 (R07996, EC 1.14.11.9). Catalysed by naringenin 3-dioxygenase: F3H, 107806462.
  Garbanzol => 5-Deoxyleucopelargonidin. 5-Deoxyleucopelargonidin + NADP+ <=> Garbanzol + NADPH + H+ (R07998, EC 1.1.1.219). Catalysed by bifunctional dihydroflavonol 4-reductase/flavanone 4-reductase: DFR2, DFR1.
  Garbanzol => Fustin. Garbanzol + [Reduced NADPH---hemoprotein reductase] + Oxygen <=> Fustin + [Oxidized NADPH---hemoprotein reductase] + H2O (R08032, EC 1.14.14.82). Catalysed by flavonoid 3'-monooxygenase: F3'H, F3'H1.
  Liquiritigenin => Butin. Liquiritigenin + [Reduced NADPH---hemoprotein reductase] + Oxygen <=> Butin + [Oxidized NADPH---hemoprotein reductase] + H2O (R08002, EC 1.14.14.82). Catalysed by flavonoid 3'-monooxygenase: F3'H, F3'H1.
  Cinnamoyl-CoA => Pinocembrin chalcone. Cinnamoyl-CoA + 3 Malonyl-CoA <=> Pinocembrin chalcone + 4 CoA + 3 CO2 (R07987, EC 2.3.1.74). Catalysed by chalcone synthase: 107801263, 107801774, 107809744, 107813425, 107813613, 107826422, 107832236.
  Pinocembrin chalcone <=> Pinocembrin (R07990, EC 5.5.1.6). Catalysed by chalcone isomerase: 107770091, CHI, 107810515, 107825576.
  Pinocembrin => Pinobanksin. Pinocembrin + 2-Oxoglutarate + Oxygen <=> Pinobanksin + Succinate + CO2 (R07993, EC 1.14.11.9). Catalysed by naringenin 3-dioxygenase: F3H, 107806462.
  Pinobanksin => Galangin. Pinobanksin + 2-Oxoglutarate + Oxygen <=> Galangin + Succinate + CO2 + H2O (R08082, EC 1.14.20.6). Catalysed by flavonol synthase: FLS1, NtFLS.
  Cinnamoyl-CoA => p-Coumaroyl-CoA. Cinnamoyl-CoA + [Reduced NADPH---hemoprotein reductase] + Oxygen <=> p-Coumaroyl-CoA + [Oxidized NADPH---hemoprotein reductase] + H2O (R08815, EC 1.14.14.91). Catalysed by trans-cinnamate 4-monooxygenase: CYP73A27 (107781854), CYP73A47v3 (107791262), 107812882, CYP73A28 (107820794), C4H (107823514), CYP73A47v1 (107826530).

## Modules complete in this genome
  Flavanone biosynthesis, phenylalanine => naringenin (M00137)
  Flavonoid biosynthesis, naringenin => pelargonidin (M00138)
